Citrate cycle (TCA cycle) in Paraburkholderia fungorum
Subsystem of Paraburkholderia_fungorum_MAG_01__testmultiplegenomes_RAST_fbamodel_SEED_model (TheMEMOLab/SalmonMicrobialGenomeAtlas_SMGA), a genome-scale metabolic model of Paraburkholderia fungorum. It holds 8 reactions and 8 genes.
The model file names no subsystems; reactions are grouped by the subsystem or pathway that their identifiers have in BiGG, VMH, KEGG or MetaCyc, so a group may be only a fragment of its pathway.

1. (S)-malate:NAD+ oxidoreductase (rxn00248_c0), EC 1.1.1.299, 1.1.1.37
   NAD + L-Malate <=> NADH + Oxaloacetate + H+  (cytosol_0)
   Genes: Paraburkholderia_fungorum_MAG_01__testmultiplegenomes.RAST.CDS.1956

2. acetyl CoA oxaloacetate C acetyltransferase thioester hydrolysing (rxn00256_c0), EC 2.3.3.1, 2.3.3.16, 2.3.3.3
   H2O + Acetyl-CoA + Oxaloacetate => CoA + H+ + Citrate  (cytosol_0)
   Genes: Paraburkholderia_fungorum_MAG_01__testmultiplegenomes.RAST.CDS.625 or Paraburkholderia_fungorum_MAG_01__testmultiplegenomes.RAST.CDS.1949

3. citrate hydro lyase cis aconitate forming (rxn00974_c0), EC 4.2.1.3, 4.2.1.4
   Citrate <=> H2O + cis-Aconitate  (cytosol_0)
   Genes: Paraburkholderia_fungorum_MAG_01__testmultiplegenomes.RAST.CDS.954

4. isocitrate hydro lyase cis aconitate forming (rxn01388_c0), EC 4.2.1.3
   Isocitrate <=> H2O + cis-Aconitate  (cytosol_0)
   Genes: Paraburkholderia_fungorum_MAG_01__testmultiplegenomes.RAST.CDS.954

5. Succinate:CoA ligase (ADP-forming) (rxn00285_c0), EC 6.2.1.5
   ATP + CoA + Succinate <=> ADP + Phosphate + Succinyl-CoA  (cytosol_0)
   Genes: Paraburkholderia_fungorum_MAG_01__testmultiplegenomes.RAST.CDS.2162 and Paraburkholderia_fungorum_MAG_01__testmultiplegenomes.RAST.CDS.2163

6. S malate hydro lyase fumarate forming (rxn00799_c0), EC 4.2.1.2
   L-Malate <=> H2O + Fumarate  (cytosol_0)
   Genes: Paraburkholderia_fungorum_MAG_01__testmultiplegenomes.RAST.CDS.527

7. Isocitrate:NADP+ oxidoreductase (decarboxylating) (rxn01387_c0), EC 1.1.1.42
   NADP + Isocitrate <=> NADPH + H+ + Oxalosuccinate  (cytosol_0)
   Genes: Paraburkholderia_fungorum_MAG_01__testmultiplegenomes.RAST.CDS.644

8. oxalosuccinate carboxy lyase 2 oxoglutarate forming (rxn00199_c0), EC 1.1.1.42, 4.1.1.-
   H+ + Oxalosuccinate => CO2 + 2-Oxoglutarate  (cytosol_0)
   Genes: Paraburkholderia_fungorum_MAG_01__testmultiplegenomes.RAST.CDS.644